CDP-diacylglycerol biosynthesis in Duganella callida

Class: Phospholipid metabolism. Proteins placed by automatic annotation (unreviewed entries).

Sub-pathway: CDP-diacylglycerol from sn-glycerol 3-phosphate
Step 3 of 3: phosphatidate cytidylyltransferase (EC 2.7.7.41). Genes: E4L98_07975 (A0A4Y9SQL1)
  a 1,2-diacyl-sn-glycero-3-phosphate + CTP + H(+) = a CDP-1,2-diacyl-sn-glycerol + diphosphate [RHEA:16229]
